A KEGG organism pathway
Organism: Pseudoalteromonas luteoviolacea (Prokaryotes > Bacteria > other Gammaproteobacteria > Pseudoalteromonas)
Derived from the reference map by orthology, which does not show that the pathway is active here.

Reactions:
- L-Glutamate => L-Glutamyl 5-phosphate. ATP + L-Glutamate <=> ADP + L-Glutamyl 5-phosphate (R00239, EC 2.7.2.11). Catalysed by glutamate 5-kinase: S4054249_18455.
- L-Glutamyl 5-phosphate => L-Glutamate 5-semialdehyde. L-Glutamate 5-semialdehyde + Orthophosphate + NADP+ <=> L-Glutamyl 5-phosphate + NADPH + H+ (R03313, EC 1.2.1.41). Catalysed by glutamate-5-semialdehyde dehydrogenase: S4054249_04130.

The pathway described above: Carbapenem biosynthesis - Pseudoalteromonas luteoviolacea
KEGG pathway plz00332
Class: Metabolism > Biosynthesis of other secondary metabolites
